MapMan bin: RNA processing > RNA 3'-end processing > mRNA polyadenylation > Cleavage and Polyadenylation Specificity Factor (CPSF) complex > component Symplekin/Pta1
Species: Selaginella moellendorffii
Database: MapMan bin assignment (PLAZA 5.0)
Identifier: 16.3.1.2.9
Parent bin: RNA processing > RNA 3'-end processing > mRNA polyadenylation > Cleavage and Polyadenylation Specificity Factor (CPSF) complex

Genes assigned to this bin (1):
- SMO141G0211
